UDP-alpha-D-glucuronate biosynthesis in Plasticicumulans lactativorans

Class: Nucleotide-sugar biosynthesis. Proteins placed by automatic annotation (unreviewed entries).

Sub-pathway: UDP-alpha-D-glucuronate from UDP-alpha-D-glucose
Step 1 of 1: UDP-glucose 6-dehydrogenase (EC 1.1.1.22). Genes: EV699_11013 (A0A4R2LDR3)
  UDP-alpha-D-glucose + 2 NAD(+) + H2O = UDP-alpha-D-glucuronate + 2 NADH + 3 H(+) [RHEA:23596]
